Glutathione biosynthesis in Algibacter marinivivus

Class: Sulfur metabolism. Proteins placed by automatic annotation (unreviewed entries).

Sub-pathway: glutathione from L-cysteine and L-glutamate
Step 2 of 2: glutathione synthase (EC 6.3.2.3). Genes: gshB (DIS18_09665, A0A2U2X554)
  gamma-L-glutamyl-L-cysteine + glycine + ATP = glutathione + ADP + phosphate + H(+) [RHEA:13557]
